Tetrahydrofolate interconversion in Salinicoccus hispanicus

Class: One-carbon metabolism. Proteins placed by automatic annotation (unreviewed entries).

Member: glycine hydroxymethyltransferase (EC 2.1.2.1). Genes: glyA (GQ671_07675, A0A6N8U2F0)
  (6R)-5,10-methylene-5,6,7,8-tetrahydrofolate + glycine + H2O = (6S)-5,6,7,8-tetrahydrofolate + L-serine [RHEA:15481]
Member: formate--tetrahydrofolate ligase (EC 6.3.4.3). Genes: fhs (GQ671_04175, A0A6N8U2V4)
  (6S)-5,6,7,8-tetrahydrofolate + formate + ATP = (6R)-10-formyltetrahydrofolate + ADP + phosphate [RHEA:20221]
Member: methenyltetrahydrofolate cyclohydrolase (EC 3.5.4.9); methylenetetrahydrofolate dehydrogenase (NADP(+)) (EC 1.5.1.5). Genes: folD (GQ671_00190, A0A6N8TUZ8)
  (6R)-5,10-methenyltetrahydrofolate + H2O = (6R)-10-formyltetrahydrofolate + H(+) [RHEA:23700]
  (6R)-5,10-methylene-5,6,7,8-tetrahydrofolate + NADP(+) = (6R)-5,10-methenyltetrahydrofolate + NADPH [RHEA:22812]
